Cutin, suberine and wax biosynthesis - Solanum stenotomum
KEGG pathway sstn00073
Organism: Solanum stenotomum (Eukaryotes > Plants > Eudicots > Nightshade family)
Derived from the reference map by orthology, which does not show that the pathway is active here.
Class: Metabolism > Lipid metabolism

Reactions:
  Long-chain aldehyde => Alkane. Long-chain aldehyde <=> Alkane + CO (R09466, EC 4.1.99.5). Catalysed by aldehyde decarbonylase: 125841317, 125850360, 125858304, 125865565, 125866579, 125873065, 125875020, 125875057, 125876044.
  Long-chain acyl-CoA + Primary alcohol => Wax ester. Long-chain acyl-CoA + Long-chain alcohol <=> CoA + Wax ester (R13459, EC 2.3.1.75). Catalysed by long-chain-alcohol O-fatty-acyltransferase: 125874802, 125875656, 125875657.
  Hexadecanoic acid => 16-Hydroxypalmitate. Hexadecanoic acid + [Reduced NADPH---hemoprotein reductase] + Oxygen <=> 16-Hydroxypalmitate + [Oxidized NADPH---hemoprotein reductase] + H2O (R09451, EC 1.14.14.80, 1.14.-.-). Catalysed by fatty acid omega-hydroxylase: 125852310; long-chain fatty acid omega-monooxygenase: 125864035.
  Feruloyl-CoA + 16-Hydroxypalmitate => 16-Feruloyloxypalmitate. Feruloyl-CoA + 16-Hydroxypalmitate <=> CoA + 16-Feruloyloxypalmitate (R09106, EC 2.3.1.188). Catalysed by omega-hydroxypalmitate O-feruloyl transferase: 125858465.
  16-Hydroxypalmitate <=> 16-Oxopalmitate (R09448, EC 1.1.-.-). Catalysed by fatty acid omega-hydroxy dehydrogenase: 125860045, 125875130.
  16-Hydroxypalmitate => 10,16-Dihydroxyhexadecanoic acid. 16-Hydroxypalmitate + NADPH + Oxygen + H+ <=> 10,16-Dihydroxyhexadecanoic acid + NADP+ + H2O (R09460, EC 1.14.-.-). Catalysed by cytochrome P450 family 77 subfamily A: 125844970, 125848321, 125867243.
  (9Z)-Octadecenoic acid => 18-Hydroxyoleate. (9Z)-Octadecenoic acid + [Reduced NADPH---hemoprotein reductase] + Oxygen <=> 18-Hydroxyoleate + [Oxidized NADPH---hemoprotein reductase] + H2O (R09452, EC 1.14.14.80). Catalysed by long-chain fatty acid omega-monooxygenase: 125868927, 125875213; long-chain fatty acid omega-monooxygenase: 125864035.
  18-Hydroxyoleate <=> 18-Oxooleate (R09455, EC 1.1.-.-). Catalysed by fatty acid omega-hydroxy dehydrogenase: 125860045, 125875130.
  18-Hydroxyoleate => 9,10-Epoxy-18-hydroxystearate. 18-Hydroxyoleate + Lipid hydroperoxide <=> 9,10-Epoxy-18-hydroxystearate + Alcohol (R09463, EC 1.11.2.3). Catalysed by peroxygenase: 125851278, 125853555, 125854306, 125857212, 125862646, 125876797.
  Docosanoic acid => 22-Hydroxydocosanoate. Docosanoic acid + NADPH + Oxygen + H+ <=> 22-Hydroxydocosanoate + NADP+ + H2O (R09454, EC 1.14.-.-). Catalysed by fatty acid omega-hydroxylase: 125846722.
  22-Hydroxydocosanoate <=> 22-Oxodocosanoate (R09456, EC 1.1.-.-). Catalysed by fatty acid omega-hydroxy dehydrogenase: 125860045, 125875130.
  (9Z)-Octadecenoic acid => 9,10-Epoxystearate. (9Z)-Octadecenoic acid + Lipid hydroperoxide <=> 9,10-Epoxystearate + Alcohol (R09462, EC 1.11.2.3). Catalysed by peroxygenase: 125851278, 125853555, 125854306, 125857212, 125862646, 125876797.
  9,10-Epoxystearate => 9,10-Epoxy-18-hydroxystearate. 9,10-Epoxystearate + NADPH + Oxygen + H+ <=> 9,10-Epoxy-18-hydroxystearate + NADP+ + H2O (R09453, EC 1.14.-.-). Catalysed by fatty acid omega-hydroxylase: 125852150, 125853320, 125870291.
  Long-chain acyl-CoA <=> Wax ester (R09474, EC 2.3.1.20). Catalysed by diacylglycerol/phytol O-acyltransferase: 125847838, 125853296.
  Long-chain acyl-CoA => Long-chain alcohol. Long-chain acyl-CoA + 2 NADPH + 2 H+ <=> Long-chain alcohol + 2 NADP+ + CoA (R10104, EC 1.2.1.84). Catalysed by alcohol-forming fatty acyl-CoA reductase: 125844095, 125844097, 125844099, 125844100, 125844137, 125844579, 125851126, 125853548, 125859503, 125860011, 125870977, 125871188, 125871886, 125871887, 125872422, 125872807, 125873204, 125873206.

Compounds on the reference map, across all species:
Hexadecanoic acid; Long-chain alcohol; Feruloyl-CoA; Long-chain aldehyde; (9Z)-Octadecenoic acid; Alkane; Ketone; Secondary alcohol; Wax ester; Long-chain acyl-CoA; Docosanoic acid; 10,16-Dihydroxyhexadecanoic acid; 16-Feruloyloxypalmitate; 16-Hydroxypalmitate; 9,10-Epoxystearate; 16-Oxopalmitate; Hexadecanedioate; 18-Hydroxyoleate; 18-Oxooleate; Octadec-9-ene-1,18-dioic-acid; 9,10-Epoxy-18-hydroxystearate; 9,10,18-Trihydroxystearate; 9,10-Dihydroxystearate; 22-Hydroxydocosanoate; 22-Oxodocosanoate; Docosanedioate; Diketone

Related pathways:
  Fatty acid elongation; Phenylpropanoid biosynthesis; Biosynthesis of unsaturated fatty acids
